L-proline degradation into L-glutamate in Fusarium duplospermum

Class: Amino-acid degradation. Proteins placed by automatic annotation (unreviewed entries).

Sub-pathway: L-glutamate from L-proline
Step 2 of 2: L-glutamate gamma-semialdehyde dehydrogenase (EC 1.2.1.88). Genes: CEP54_015469 (A0A428NNV8), CEP54_014084 (A0A428NYV8), CEP54_011748 (A0A428PCS8), CEP54_010895 (A0A428PHH7), CEP54_004581 (A0A428QHH0)
  L-glutamate 5-semialdehyde + NAD(+) + H2O = L-glutamate + NADH + 2 H(+) [RHEA:30235]
